L-leucine biosynthesis in Bacteroides xylanisolvens

Class: Amino-acid biosynthesis. Proteins placed by automatic annotation (unreviewed entries).

Sub-pathway: L-leucine from 3-methyl-2-oxobutanoate
Step 1 of 4: 2-isopropylmalate synthase (EC 2.3.3.13). Genes: leuA (GA574_26000, A0A174EMW6)
  3-methyl-2-oxobutanoate + acetyl-CoA + H2O = (2S)-2-isopropylmalate + CoA + H(+) [RHEA:21524]
Step 2 of 4: 3-isopropylmalate dehydratase (EC 4.2.1.33). Genes: leuC (GA574_26005, A0A174EP27), leuD (GA574_26010, A0A412JKE2)
  (2R,3S)-3-isopropylmalate = (2S)-2-isopropylmalate [RHEA:32287]
Step 3 of 4: 3-isopropylmalate dehydrogenase (EC 1.1.1.85). Genes: leuB (GA574_26020, A0A174EMG7)
  (2R,3S)-3-isopropylmalate + NAD(+) = 4-methyl-2-oxopentanoate + CO2 + NADH [RHEA:32271]
Step 4 of 4: branched-chain-amino-acid transaminase (EC 2.6.1.42). Genes: GA574_04420 (A0A1Y4VD92)
  L-isoleucine + 2-oxoglutarate = (S)-3-methyl-2-oxopentanoate + L-glutamate [RHEA:24801]
  L-leucine + 2-oxoglutarate = 4-methyl-2-oxopentanoate + L-glutamate [RHEA:18321]
  L-valine + 2-oxoglutarate = 3-methyl-2-oxobutanoate + L-glutamate [RHEA:24813]
